Organism: Candidatus Protochlamydia naegleriophila. Proteins placed by automatic annotation (unreviewed entries).

Sub-pathway: 3-deoxy-D-manno-octulosonate from D-ribulose 5-phosphate
Step 2 of 3: 3-deoxy-8-phosphooctulonate synthase (EC 2.5.1.55). Genes: kdsA (PNK_0410, A0A0U5J7I2)
  D-arabinose 5-phosphate + phosphoenolpyruvate + H2O = 3-deoxy-alpha-D-manno-2-octulosonate-8-phosphate + phosphate [RHEA:14053]

Pathway: 3-deoxy-D-manno-octulosonate biosynthesis (carbohydrate biosynthesis) in Candidatus Protochlamydia naegleriophila.
